A KEGG organism pathway
Organism: Myotis davidii (David's myotis) (Eukaryotes > Animals > Mammals > Chiroptera)
Genes are placed on KEGG's reference pathway by orthology. The organism may not use every step.

Reaction sequence 1:
Step 1: L-Tryptophan => L-Formylkynurenine. L-Tryptophan + Oxygen <=> L-Formylkynurenine (R00678, EC 1.13.11.11, 1.13.11.52). Catalysed by tryptophan 2,3-dioxygenase: TDO2 (102765556); indoleamine 2,3-dioxygenase: IDO2 (102755941), IDO1 (102756580).
Step 2: L-Formylkynurenine => L-Kynurenine. L-Formylkynurenine + H2O <=> Formate + L-Kynurenine (R01959, EC 3.5.1.9). Catalysed by arylformamidase: AFMID (102766391).
Step 3: L-Kynurenine => 3-Hydroxy-L-kynurenine. L-Kynurenine + Oxygen + NADPH + H+ <=> 3-Hydroxy-L-kynurenine + NADP+ + H2O (R01960, EC 1.14.13.9). Catalysed by kynurenine 3-monooxygenase: KMO (102764139).
Step 4: 3-Hydroxy-L-kynurenine => 3-Hydroxyanthranilate. 3-Hydroxy-L-kynurenine + H2O <=> 3-Hydroxyanthranilate + L-Alanine (R02668, EC 3.7.1.3). Catalysed by kynureninase: KYNU (102767793).
Step 5: 3-Hydroxyanthranilate => 2-Amino-3-carboxymuconate semialdehyde. 3-Hydroxyanthranilate + Oxygen <=> 2-Amino-3-carboxymuconate semialdehyde (R02665, EC 1.13.11.6). Catalysed by 3-hydroxyanthranilate 3,4-dioxygenase: HAAO (102757787).
Step 6: 2-Amino-3-carboxymuconate semialdehyde => 2-Aminomuconate semialdehyde. 2-Amino-3-carboxymuconate semialdehyde <=> 2-Aminomuconate semialdehyde + CO2 (R04323, EC 4.1.1.45). Catalysed by aminocarboxymuconate-semialdehyde decarboxylase: ACMSD (102761221).
Step 7: 2-Aminomuconate semialdehyde => 2-Aminomuconate. 2-Aminomuconate semialdehyde + NAD+ + H2O <=> 2-Aminomuconate + H+ + NADH (R03889, EC 1.2.1.32). Catalysed by aminomuconate-semialdehyde dehydrogenase: ALDH8A1 (102765462).

Reaction sequence 2 (genes listed for only part of it):
Step 1: L-Tryptophan => 5-Hydroxy-L-tryptophan. Tetrahydrobiopterin + L-Tryptophan + Oxygen <=> 5-Hydroxy-L-tryptophan + Dihydrobiopterin + H2O (R01814, EC 1.14.16.4). Catalysed by tryptophan 5-monooxygenase: TPH2 (102753485), TPH1 (102767513).
Step 2: 5-Hydroxy-L-tryptophan => Serotonin. 5-Hydroxy-L-tryptophan <=> Serotonin + CO2 (R02701, EC 4.1.1.28). Catalysed by aromatic-L-amino-acid/L-tryptophan decarboxylase: DDC (102774614).
Step 3: Serotonin => N-Acetylserotonin. Reaction R02911. No gene is listed for this step.
Step 4: N-Acetylserotonin => Melatonin. S-Adenosyl-L-methionine + N-Acetylserotonin <=> S-Adenosyl-L-homocysteine + Melatonin (R03130, EC 2.1.1.4). Catalysed by acetylserotonin O-methyltransferase: ASMT (102766854).

Further reactions:
* L-Tryptophan => Tryptamine. L-Tryptophan <=> Tryptamine + CO2 (R00685, EC 4.1.1.105, 4.1.1.28). Catalysed by aromatic-L-amino-acid/L-tryptophan decarboxylase: DDC.
* 3-Hydroxyanthranilate => Cinnavalininate. 2 3-Hydroxyanthranilate + 4 Oxygen <=> Cinnavalininate + 2 Superoxide + 2 Hydrogen peroxide + 2 H+ (R02670, EC 1.11.1.6). Catalysed by catalase: CAT (102769660).
* Indole-3-acetaldehyde => Indole-3-acetate. Indole-3-acetaldehyde + NAD+ + H2O <=> Indole-3-acetate + NADH + H+ (R02678, EC 1.2.1.3). Catalysed by aldehyde dehydrogenase (NAD+): ALDH2 (102755288), ALDH16A1 (102763606), ALDH3A2 (102769497), ALDH1B1 (102774541); aldehyde dehydrogenase family 9 member A1: ALDH9A1 (102768395); aldehyde dehydrogenase family 7 member A1: ALDH7A1 (102754535).
* L-Tryptophan => Indolepyruvate. L-Tryptophan + H2O + Oxygen <=> Indolepyruvate + Ammonia + Hydrogen peroxide (R00677, EC 1.4.3.2). Catalysed by L-amino-acid oxidase: 102756117.
* L-Formylkynurenine => Formylanthranilate. L-Formylkynurenine + H2O <=> Formylanthranilate + L-Alanine (R03936, EC 3.7.1.3). Catalysed by kynureninase: KYNU.
* Formylanthranilate => Anthranilate. Formylanthranilate + H2O <=> Formate + Anthranilate (R00988, EC 3.5.1.9). Catalysed by arylformamidase: AFMID.
* L-Kynurenine => Anthranilate. L-Kynurenine + H2O <=> Anthranilate + L-Alanine (R00987, EC 3.7.1.3). Catalysed by kynureninase: KYNU.
* L-Kynurenine => 4-(2-Aminophenyl)-2,4-dioxobutanoate. L-Kynurenine + 2-Oxoglutarate <=> 4-(2-Aminophenyl)-2,4-dioxobutanoate + L-Glutamate (R01956, EC 2.6.1.7). Catalysed by kynurenine---oxoglutarate transaminase / cysteine-S-conjugate beta-lyase / glutamine---phenylpyruvate transaminase: KYAT1 (102770113), KYAT3 (102774189); kynurenine/2-aminoadipate aminotransferase: AADAT (102764566).
* 3-Hydroxy-L-kynurenine => 4-(2-Amino-3-hydroxyphenyl)-2,4-dioxobutanoate. 3-Hydroxy-L-kynurenine + 2-Oxoglutarate <=> 4-(2-Amino-3-hydroxyphenyl)-2,4-dioxobutanoate + L-Glutamate (R04171, EC 2.6.1.7). Catalysed by kynurenine---oxoglutarate transaminase / cysteine-S-conjugate beta-lyase / glutamine---phenylpyruvate transaminase: KYAT1, KYAT3; kynurenine/2-aminoadipate aminotransferase: AADAT.
* 3-Hydroxykynurenamine => 4,8-Dihydroxyquinoline. 3-Hydroxykynurenamine + Oxygen <=> 4,8-Dihydroxyquinoline + Ammonia + Hydrogen peroxide (R04907, EC 1.4.3.4). Catalysed by monoamine oxidase: MAOB (102765926), MAOA (102766211).
* 2-Oxoadipate => Glutaryl-CoA. 2-Oxoadipate + CoA + NAD+ <=> Glutaryl-CoA + CO2 + NADH + H+ (R01933, EC 1.2.1.-). Catalysed by dihydrolipoyl dehydrogenase: DLD (102774631); 2-oxoglutarate dehydrogenase E2 component (dihydrolipoamide succinyltransferase): DLST (102762242); 2-oxoadipate dehydrogenase E1 component: DHTKD1 (102774163).
* Glutaryl-CoA => Crotonoyl-CoA. Glutaryl-CoA + Electron-transferring flavoprotein <=> Crotonoyl-CoA + Reduced electron-transferring flavoprotein + CO2 (R02488, EC 1.3.8.6). Catalysed by glutaryl-CoA dehydrogenase: GCDH (102757827).
* Crotonoyl-CoA => (S)-3-Hydroxybutanoyl-CoA. (S)-3-Hydroxybutanoyl-CoA <=> Crotonoyl-CoA + H2O (R03026, EC 4.2.1.17). Catalysed by enoyl-CoA hydratase: ECHS1 (102761160); enoyl-CoA hydratase / 3-hydroxyacyl-CoA dehydrogenase / 3,2-trans-enoyl-CoA isomerase: EHHADH (102771761); enoyl-CoA hydratase / long-chain 3-hydroxyacyl-CoA dehydrogenase: HADHA (102751724).
* (S)-3-Hydroxybutanoyl-CoA => Acetoacetyl-CoA. (S)-3-Hydroxybutanoyl-CoA + NAD+ <=> Acetoacetyl-CoA + NADH + H+ (R01975, EC 1.1.1.35). Catalysed by 3-hydroxyacyl-CoA dehydrogenase: HADH (102768229); enoyl-CoA hydratase / 3-hydroxyacyl-CoA dehydrogenase / 3,2-trans-enoyl-CoA isomerase: EHHADH.
* Acetoacetyl-CoA => Acetyl-CoA. 2 Acetyl-CoA <=> CoA + Acetoacetyl-CoA (R00238, EC 2.3.1.9). Catalysed by acetyl-CoA C-acetyltransferase: ACAT2 (102756266), ACAT1 (102764115).
* 5-Hydroxy-L-tryptophan => 5-Hydroxy-N-formylkynurenine. 5-Hydroxy-L-tryptophan + Oxygen <=> 5-Hydroxy-N-formylkynurenine (R02702, EC 1.13.11.52). Catalysed by indoleamine 2,3-dioxygenase: IDO2, IDO1.
* 5-Hydroxy-N-formylkynurenine => 5-Hydroxykynurenine. 5-Hydroxy-N-formylkynurenine + H2O <=> 5-Hydroxykynurenine + Formate (R04911, EC 3.5.1.9). Catalysed by arylformamidase: AFMID.
* 5-Hydroxykynurenine => 5-Hydroxykynurenamine. 5-Hydroxykynurenamine + CO2 <=> 5-Hydroxykynurenine (R04909, EC 4.1.1.28). Catalysed by aromatic-L-amino-acid/L-tryptophan decarboxylase: DDC.
* 5-Hydroxykynurenamine => 4,6-Dihydroxyquinoline. 5-Hydroxykynurenamine + H2O + Oxygen <=> 4,6-Dihydroxyquinoline + Ammonia + Hydrogen peroxide + H2O (R04908, EC 1.4.3.4). Catalysed by monoamine oxidase: MAOB, MAOA.
* Serotonin => 5-Hydroxyindoleacetaldehyde. Serotonin + H2O + Oxygen <=> 5-Hydroxyindoleacetaldehyde + Ammonia + Hydrogen peroxide (R02908, EC 1.4.3.4). Catalysed by monoamine oxidase: MAOB, MAOA.
* 5-Hydroxyindoleacetaldehyde => 5-Hydroxyindoleacetate. 5-Hydroxyindoleacetaldehyde + NAD+ + H2O <=> 5-Hydroxyindoleacetate + H+ + NADH (R04903, EC 1.2.1.3). Catalysed by aldehyde dehydrogenase (NAD+): ALDH2, ALDH16A1, ALDH3A2, ALDH1B1; aldehyde dehydrogenase family 9 member A1: ALDH9A1; aldehyde dehydrogenase family 7 member A1: ALDH7A1.
* 5-Hydroxyindoleacetate => 5-Methoxyindoleacetate. S-Adenosyl-L-methionine + 5-Hydroxyindoleacetate <=> S-Adenosyl-L-homocysteine + 5-Methoxyindoleacetate (R04905, EC 2.1.1.4). Catalysed by acetylserotonin O-methyltransferase: ASMT.
* 5-Hydroxyindoleacetaldehyde => 5-Hydroxyindoleacetate. 5-Hydroxyindoleacetaldehyde + Oxygen + H2O <=> 5-Hydroxyindoleacetate + Hydrogen peroxide (R04904, EC 1.2.3.1). Catalysed by aldehyde oxidase: AOX1 (102755298), 102771691.
* Serotonin => Formyl-5-hydroxykynurenamine. Serotonin + Oxygen <=> Formyl-5-hydroxykynurenamine (R02909, EC 1.13.11.52). Catalysed by indoleamine 2,3-dioxygenase: IDO2, IDO1.
* Melatonin => Formyl-N-acetyl-5-methoxykynurenamine. Melatonin + Oxygen <=> Formyl-N-acetyl-5-methoxykynurenamine (R03628, EC 1.13.11.52). Catalysed by indoleamine 2,3-dioxygenase: IDO2, IDO1.
* Melatonin => 6-Hydroxymelatonin. Melatonin + [Reduced NADPH---hemoprotein reductase] + Oxygen <=> 6-Hydroxymelatonin + [Oxidized NADPH---hemoprotein reductase] + H2O (R03629, EC 1.14.14.1). Catalysed by cytochrome P450 family 1 subfamily A1: 102762200; cytochrome P450 family 1 subfamily A2: 102761918; cytochrome P450 family 1 subfamily B1: 102767262.
* Tryptamine => Indole-3-acetaldehyde. Tryptamine + H2O + Oxygen <=> Indole-3-acetaldehyde + Ammonia + Hydrogen peroxide (R02173, EC 1.4.3.22, 1.4.3.4). Catalysed by monoamine oxidase: MAOB, MAOA; diamine oxidase: 102751704, 102773146.

Name of this pathway: Tryptophan metabolism - Myotis davidii (David's myotis)
KEGG pathway myd00380
Class: Metabolism > Amino acid metabolism

Modules complete in this genome:
* Tryptophan metabolism, tryptophan => kynurenine => 2-aminomuconate (M00038)
